# Protein export - Cedecea lapagei
KEGG pathway clap03060
Organism: Cedecea lapagei (Prokaryotes > Bacteria > Enterobacteria > Cedecea)
The steps and any description are KEGG's general ones. This genome's genes are matched to them by orthology.
Class: Genetic Information Processing > Folding, sorting and degradation

[Genes]
* secY (NCTC11466_00246): preprotein translocase subunit SecY [K03076]
* secE (NCTC11466_04363): Preprotein translocase subunit SecE [K03073]
* secG (NCTC11466_00360): Preprotein translocase band 1 subunit [K03075]
* secD (NCTC11466_03465): preprotein translocase subunit SecD [K03072]
* secF (NCTC11466_03464): preprotein translocase subunit SecF [K03074]
* yajC (NCTC11466_03466): preprotein translocase subunit YajC [K03210]
* yidC (NCTC11466_04737): Oxa1Ec [K03217]
* secB (NCTC11466_04517): Protein-export protein SecB [K03071]
* secM (NCTC11466_03823): Secretion monitor precursor [K13301]
* ffh (NCTC11466_00866): p48 [K03106; EC 3.6.5.4]
* ftsY (NCTC11466_00104): Cell division protein FtsY [K03110]
* tatA (NCTC11466_04392): Sec-independent protein translocase protein TatA [K03116]
* tatB (NCTC11466_04391): Sec-independent protein translocase protein TatB [K03117]
* tatC (NCTC11466_04390): Sec-independent protein translocase protein TatC [K03118]
* tatE (NCTC11466_03316): Sec-independent protein translocase protein TatE [K03425]
* lepB (NCTC11466_00907): Signal peptidase I [K03100; EC 3.4.21.89]
* lspA (NCTC11466_03890): Lipoprotein signal peptidase [K03101; EC 3.4.23.36]
